TRNA-queuosine biosynthesis in Mycolicibacterium helvum

Class: tRNA modification. Proteins placed by automatic annotation (unreviewed entries).

Member: tRNA-guanosine(34) preQ1 transglycosylase (EC 2.4.2.29). Genes: tgt (MHEL_25420, A0A7I7T749)
  7-aminomethyl-7-carbaguanine + guanosine(34) in tRNA = 7-aminomethyl-7-carbaguanosine(34) in tRNA + guanine [RHEA:24104]
